# K4CWU8
Organism: Solanum lycopersicum

Receptors in cell-cell communication lists:
K4AXL7: listed by PlantPhoneDB; from orthologs
K4CRU7: listed by PlantPhoneDB; from orthologs
K4CRU8: listed by PlantPhoneDB; from orthologs
K4CRU9: listed by PlantPhoneDB; from orthologs
K4CRV0: listed by PlantPhoneDB; from orthologs
K4CRZ6: listed by PlantPhoneDB; from orthologs
K4D1Z5: listed by PlantPhoneDB; from orthologs
K4DAS1: listed by PlantPhoneDB; from orthologs